# Nitrogen metabolism - Mycolicibacterium diernhoferi
KEGG pathway mdf00910
Organism: Mycolicibacterium diernhoferi (Prokaryotes > Bacteria > Actinomycetota > Mycolicibacterium)
The steps and any description are KEGG's general ones. This genome's genes are matched to them by orthology.
Class: Metabolism > Energy metabolism

The biological process of the nitrogen cycle is a complex interplay among different microorganisms catalyzing different reactions, where nitrogen is found in various oxidation states ranging from +5 in nitrate to -3 in ammonia. The core nitrogen cycle involves four reduction pathways and two oxidation pathways. Nitrogen fixation is the process of reducing atmospheric molecular nitrogen to ammonia, a biologically useful reduced form incorporated into amino acids and other vital compounds. The ability of fixing atmospheric nitrogen by the nitrogenase enzyme complex is present in restricted prokaryotes (diazotrophs). The other reduction pathways are assimilatory nitrate reduction and dissimilatory nitrate reduction both for conversion to ammonia, and denitrification. Denitrification is a respiration in which nitrate or nitrite is reduced as a terminal electron acceptor under low oxygen or anoxic conditions, producing gaseous nitrogen compounds (N2, NO and N2O) to the atmosphere. The two oxidation pathways are nitrification and anaerobic ammonium oxidation (anammox). Nitrification is the oxidation of ammonia (NH3) with oxygen into nitrite followed by the oxidation of nitrite into nitrate. The first step is performed by ammonia-oxidizing microorganisms (e.g., Nitrosomonas and Nitrosococcus) and the second step by nitrite-oxidizing microorganisms (e.g., Nitrobacter). Anammox is a biochemical process of oxidizing ammonium (NH4+) into dinitrogen gas (N2) using nitrite as an electron acceptor. It occurs in the anammoxosome, a membrane bound compartment inside the cytoplasm, of anammox bacteria (e.g., Planctomycetes).

## Dissimilatory nitrate reduction, nitrate => ammonia (module M00530, complete in this genome)
1. Nitrate => Nitrite. Nitrite + Acceptor + H2O <=> Nitrate + Reduced acceptor (R00798, EC 1.7.99.-). Catalysed by nitrate reductase / nitrite oxidoreductase, alpha subunit: K0O62_09975; nitrate reductase / nitrite oxidoreductase, beta subunit: narH (K0O62_09980); nitrate reductase gamma subunit: narI (K0O62_09990). Alternatively: Nitrate + Hydroquinone <=> Nitrite + Quinone + H2O (R09497, EC 1.7.5.1). Catalysed by nitrate reductase / nitrite oxidoreductase, alpha subunit: K0O62_09975; nitrate reductase / nitrite oxidoreductase, beta subunit: narH; nitrate reductase gamma subunit: narI.
2. Nitrite => Ammonia. Ammonia + 3 NAD+ + 2 H2O <=> Nitrite + 3 NADH + 3 H+ (R00787, EC 1.7.1.15). Catalysed by nitrite reductase (NADH) large subunit: nirB (K0O62_02100); nitrite reductase (NADH) small subunit: nirD (K0O62_02105).

## Further reactions
  Nitric oxide => Nitrous oxide. 2 Nitric oxide + 2 Ferrocytochrome c + 2 H+ <=> Nitrous oxide + 2 Ferricytochrome c + H2O (R00294, EC 1.7.2.5). Catalysed by nitric oxide reductase subunit B: K0O62_03140.
  Ammonia => L-Glutamine. ATP + L-Glutamate + Ammonia <=> ADP + Orthophosphate + L-Glutamine (R00253, EC 6.3.1.2). Catalysed by glutamine synthetase: K0O62_02595, K0O62_02600, K0O62_11715, K0O62_14005, glnA (K0O62_18005), glnA (K0O62_18035), K0O62_19640, glnT (K0O62_26790).
  L-Glutamate <=> Ammonia. L-Glutamate + NAD+ + H2O <=> 2-Oxoglutarate + Ammonia + NADH + H+ (R00243, EC 1.4.1.2). Catalysed by glutamate dehydrogenase: K0O62_19855, K0O62_26845.
  L-Glutamate <=> Ammonia. L-Glutamate + NADP+ + H2O <=> 2-Oxoglutarate + Ammonia + NADPH + H+ (R00248, EC 1.4.1.13, 1.4.1.4). Catalysed by glutamate dehydrogenase (NADP+): gdhA (K0O62_23350); glutamate synthase (NADPH) large chain: gltB (K0O62_17535), gltB (K0O62_27885); glutamate synthase (NADPH) small chain: K0O62_17530, K0O62_27880.
  L-Glutamine => L-Glutamate. 2 L-Glutamate + NADP+ <=> L-Glutamine + 2-Oxoglutarate + NADPH + H+ (R00114, EC 1.4.1.13). Catalysed by glutamate synthase (NADPH) large chain: gltB; glutamate synthase (NADPH) small chain: K0O62_17530, K0O62_27880.
  CO2 => HCO3-. HCO3- + H+ <=> CO2 + H2O (R10092, EC 4.2.1.1). Catalysed by carbonic anhydrase: K0O62_21375, K0O62_26125.
  HCO3- + Cyanate => Carbamate. Cyanate + H+ + HCO3- <=> CO2 + Carbamate (R03546, EC 4.2.1.104). Catalysed by cyanate lyase: cynS (K0O62_06900).
  2-Nitropropane => Nitrite. Ethylnitronate + Oxygen + Reduced FMN <=> Acetaldehyde + Nitrite + FMN + H2O (R00025, EC 1.13.12.16). Catalysed by nitronate monooxygenase: K0O62_07340, K0O62_14805.
  Formamide => Ammonia + Formate. Formamide + H2O <=> Formate + Ammonia (R00524, EC 3.5.1.49). Catalysed by formamidase: K0O62_15405.

## Other genes on the map
  K0O62_09970: NarK/NasA family nitrate transporter [K02575]
  K0O62_14240: NarK/NasA family nitrate transporter [K02575]

## Modules complete in this genome
  Dissimilatory nitrate reduction, nitrate => ammonia (M00530)
